Carbon fixation in photosynthetic organisms - Quillaja saponaria (soapbark tree)
KEGG pathway qsa00710
Organism: Quillaja saponaria (soapbark tree) (Eukaryotes > Plants > Eudicots > Quillaja family)
Genes are placed on KEGG's reference pathway by orthology. The organism may not use every step.
Class: Metabolism > Energy metabolism

Reductive pentose phosphate cycle (Calvin cycle) (module M00165, complete in this genome)
Step 1: CO2 + D-Ribulose 1,5-bisphosphate => 3-Phospho-D-glycerate. D-Ribulose 1,5-bisphosphate + CO2 + H2O <=> 2 3-Phospho-D-glycerate (R00024, EC 4.1.1.39). Catalysed by ribulose-bisphosphate carboxylase large chain: O6P43_034901, O6P43_035108, O6P43_035328, O6P43_035630, O6P43_032332; ribulose-bisphosphate carboxylase small chain: O6P43_009282, O6P43_025712, O6P43_002847, O6P43_005611, O6P43_022323, O6P43_032745, O6P43_032746.
Step 2: 3-Phospho-D-glycerate => 3-Phospho-D-glyceroyl phosphate. ATP + 3-Phospho-D-glycerate <=> ADP + 3-Phospho-D-glyceroyl phosphate (R01512, EC 2.7.2.3). Catalysed by phosphoglycerate kinase: O6P43_001233, O6P43_001234, O6P43_010267, O6P43_029384.
Step 3: 3-Phospho-D-glyceroyl phosphate => D-Glyceraldehyde 3-phosphate. D-Glyceraldehyde 3-phosphate + Orthophosphate + NAD+ <=> 3-Phospho-D-glyceroyl phosphate + NADH + H+ (R01061, EC 1.2.1.12). Catalysed by glyceraldehyde 3-phosphate dehydrogenase (phosphorylating): O6P43_023891, O6P43_008845, O6P43_001239, O6P43_029389, O6P43_030561, O6P43_030757, O6P43_004769, O6P43_022584. Alternatively: D-Glyceraldehyde 3-phosphate + Orthophosphate + NADP+ <=> 3-Phospho-D-glyceroyl phosphate + NADPH + H+ (R01063, EC 1.2.1.13). Catalysed by glyceraldehyde-3-phosphate dehydrogenase (NADP+) (phosphorylating): O6P43_016380, O6P43_009786, O6P43_018788.
Step 4: D-Glyceraldehyde 3-phosphate <=> Glycerone phosphate (R01015, EC 5.3.1.1). Catalysed by triosephosphate isomerase (TIM): O6P43_009328, O6P43_028228, O6P43_028229, O6P43_011499, O6P43_005670.
Step 5: D-Glyceraldehyde 3-phosphate + Glycerone phosphate => D-Fructose 1,6-bisphosphate. D-Fructose 1,6-bisphosphate <=> Glycerone phosphate + D-Glyceraldehyde 3-phosphate (R01068, EC 4.1.2.13). Catalysed by fructose-bisphosphate aldolase, class I: O6P43_025814, O6P43_009524, O6P43_009525, O6P43_000432, O6P43_002040, O6P43_011539, O6P43_013498, O6P43_021351, O6P43_005890, O6P43_032675.
Step 6: D-Fructose 1,6-bisphosphate => D-Fructose 6-phosphate. D-Fructose 1,6-bisphosphate + H2O <=> D-Fructose 6-phosphate + Orthophosphate (R00762, EC 3.1.3.11). Catalysed by fructose-1,6-bisphosphatase I: O6P43_016678, O6P43_016679, O6P43_008106, O6P43_012434, O6P43_004194.
Step 7: D-Fructose 6-phosphate + D-Glyceraldehyde 3-phosphate <=> D-Erythrose 4-phosphate + D-Xylulose 5-phosphate (R01067, EC 2.2.1.1). Catalysed by transketolase: O6P43_017434, O6P43_008681, O6P43_027076.
Step 8: D-Erythrose 4-phosphate + Glycerone phosphate => Sedoheptulose 1,7-bisphosphate. Sedoheptulose 1,7-bisphosphate <=> Glycerone phosphate + D-Erythrose 4-phosphate (R01829, EC 4.1.2.13). Catalysed by fructose-bisphosphate aldolase, class I: O6P43_025814, O6P43_009524, O6P43_009525, O6P43_000432, O6P43_002040, O6P43_011539, O6P43_013498, O6P43_021351, O6P43_005890, O6P43_032675.
Step 9: From the product of step 7: D-Erythrose 4-phosphate + D-Fructose 6-phosphate => Sedoheptulose 7-phosphate + D-Glyceraldehyde 3-phosphate. Sedoheptulose 7-phosphate + D-Glyceraldehyde 3-phosphate <=> D-Erythrose 4-phosphate + D-Fructose 6-phosphate (R08575, EC 2.2.1.2). Catalysed by transaldolase: O6P43_002530, O6P43_024314.
Step 10: From the product of step 8: Sedoheptulose 1,7-bisphosphate => Sedoheptulose 7-phosphate. Sedoheptulose 1,7-bisphosphate + H2O <=> Sedoheptulose 7-phosphate + Orthophosphate (R01845, EC 3.1.3.37). Catalysed by sedoheptulose-bisphosphatase: O6P43_020237, O6P43_013905.
Step 11: Sedoheptulose 7-phosphate + D-Glyceraldehyde 3-phosphate <=> D-Ribose 5-phosphate + D-Xylulose 5-phosphate (R01641, EC 2.2.1.1). Catalysed by transketolase: O6P43_017434, O6P43_008681, O6P43_027076.
Step 12: D-Ribose 5-phosphate <=> D-Ribulose 5-phosphate (R01056, EC 5.3.1.6). Catalysed by ribose 5-phosphate isomerase A: O6P43_007622, O6P43_025802, O6P43_011198, O6P43_006363, O6P43_032642.
Step 13: From the product of step 11: D-Xylulose 5-phosphate => D-Ribulose 5-phosphate. D-Ribulose 5-phosphate <=> D-Xylulose 5-phosphate (R01529, EC 5.1.3.1). Catalysed by ribulose-phosphate 3-epimerase: O6P43_008821, O6P43_001975, O6P43_004801, O6P43_022868.
Step 14: D-Ribulose 5-phosphate => D-Ribulose 1,5-bisphosphate. ATP + D-Ribulose 5-phosphate <=> ADP + D-Ribulose 1,5-bisphosphate (R01523, EC 2.7.1.19). Catalysed by phosphoribulokinase: O6P43_025092, O6P43_033385.

C4-dicarboxylic acid cycle, NAD - malic enzyme type (module M00171, complete in this genome)
Step 1: Phosphoenolpyruvate => Oxaloacetate. Orthophosphate + Oxaloacetate <=> H2O + Phosphoenolpyruvate + CO2 (R00345, EC 4.1.1.31). Catalysed by phosphoenolpyruvate carboxylase: O6P43_025653, O6P43_000822, O6P43_001035, O6P43_028914, O6P43_029178, O6P43_032811.
Step 2: Oxaloacetate <=> L-Aspartate. L-Aspartate + 2-Oxoglutarate <=> Oxaloacetate + L-Glutamate (R00355, EC 2.6.1.1). Catalysed by aspartate aminotransferase, cytoplasmic: O6P43_019293, O6P43_015526, O6P43_015527; aspartate aminotransferase, mitochondrial: O6P43_000833.
Step 3: L-Aspartate <=> Oxaloacetate. Reaction R00355 (O6P43_019293, O6P43_015526, O6P43_015527, O6P43_000833), as in step 2 of module M00171.
Step 4: Oxaloacetate => (S)-Malate. (S)-Malate + NAD+ <=> Oxaloacetate + NADH + H+ (R00342, EC 1.1.1.37). Catalysed by malate dehydrogenase: O6P43_027000, O6P43_003207, O6P43_021417; malate dehydrogenase: O6P43_033960, O6P43_001022, O6P43_001961, O6P43_029164, O6P43_012476, O6P43_012743, O6P43_031704, O6P43_031912, O6P43_022854.
Step 5: (S)-Malate => Pyruvate. (S)-Malate + NAD+ <=> Pyruvate + CO2 + NADH + H+ (R00214, EC 1.1.1.39). Catalysed by malate dehydrogenase (decarboxylating): O6P43_017142, O6P43_017582, O6P43_027202.
Step 6: Pyruvate <=> L-Alanine. L-Alanine + 2-Oxoglutarate <=> Pyruvate + L-Glutamate (R00258, EC 2.6.1.2). Catalysed by alanine transaminase: O6P43_027480, O6P43_018473; glutamate--glyoxylate aminotransferase: O6P43_025253, O6P43_033206.
Step 7: L-Alanine <=> Pyruvate. Reaction R00258 (O6P43_027480, O6P43_018473, O6P43_025253, O6P43_033206), as in step 6 of module M00171.
Step 8: Pyruvate => Phosphoenolpyruvate. ATP + Pyruvate + Orthophosphate <=> AMP + Phosphoenolpyruvate + Diphosphate (R00206, EC 2.7.9.1). Catalysed by pyruvate, orthophosphate dikinase: O6P43_021668.

C4-dicarboxylic acid cycle, NADP - malic enzyme type (module M00172, complete in this genome)
Step 1: Phosphoenolpyruvate => Oxaloacetate. Reaction R00345 (O6P43_025653, O6P43_000822, O6P43_001035, O6P43_028914, O6P43_029178, O6P43_032811), as in step 1 of module M00171.
Step 2: Oxaloacetate => (S)-Malate. (S)-Malate + NADP+ <=> Oxaloacetate + NADPH + H+ (R00343, EC 1.1.1.82). Catalysed by malate dehydrogenase (NADP+): O6P43_004974, O6P43_008639.
Step 3: (S)-Malate <=> Pyruvate + CO2. (S)-Malate + NADP+ <=> Pyruvate + CO2 + NADPH + H+ (R00216, EC 1.1.1.40). Catalysed by malate dehydrogenase (oxaloacetate-decarboxylating)(NADP+): O6P43_007872, O6P43_018212, O6P43_027718, O6P43_015479.
Step 4: Pyruvate => Phosphoenolpyruvate. Reaction R00206 (O6P43_021668), as in step 8 of module M00171.

Further reactions
Oxaloacetate => Phosphoenolpyruvate. ATP + Oxaloacetate <=> ADP + Phosphoenolpyruvate + CO2 (R00341, EC 4.1.1.49). Catalysed by phosphoenolpyruvate carboxykinase (ATP): O6P43_025170, O6P43_019525.

Modules complete in this genome
C4-dicarboxylic acid cycle, phosphoenolpyruvate carboxykinase type (M00170)
C4-dicarboxylic acid cycle, NAD - malic enzyme type (M00171)
C4-dicarboxylic acid cycle, NADP - malic enzyme type (M00172)
CAM (Crassulacean acid metabolism), dark (M00168)
Reductive pentose phosphate cycle (Calvin cycle) (M00165)
CAM (Crassulacean acid metabolism), light (M00169)
